Suberin biosynthesis

Organism: Triticum urartu
Source: Plant Reactome R-TUR-1119418; GO: suberin biosynthetic process (GO:0010345)

Inferred computationally, by protein orthology, from the curated rice pathway; names of forms and residue numbers follow that pathway's proteins.

Parent pathway: Secondary metabolism

Steps, following the curated links (steps without a link are placed after those that make their inputs):

1. Phenylalanine ammonia-lyase
Equation: L-Phe => NH3 + trans-cinnamate
Location: cytosol
Catalyst: phenylalanine ammonia-lyase, phenylalanine ammonia-lyase activity (EC 4.3.1.24)
Where:
  L-Phe = L-phenylalanine zwitterion
  trans-cinnamate = trans-cinnamic acid
  phenylalanine ammonia-lyase = any of TuG1812G0600002659.01, Homologues of phenylalanine ammonia-lyase (LOC_OS04G43800.1), Homologues of phenylalanine ammonia-lyase (LOC_OS02G41630.1), LOC125513871
  Homologues of phenylalanine ammonia-lyase (LOC_OS04G43800.1) = any of LOC125539135, LOC125539134, LOC125544164, TuG1812G0200000011.01, LOC125539133, LOC125544157, LOC125539132, LOC125544174
  Homologues of phenylalanine ammonia-lyase (LOC_OS02G41630.1) = any of LOC125547608, LOC125547568
Follows, from another pathway: aromatic amino acid transferase (in Phenylalanine biosynthesis I)
Next: step 2

2. Trans-cinnamate 4-monooxygenase
Equation: trans-cinnamate + O2 + NADPH + H+ => H2O + NADP+ + 4-coumarate
Location: cytosol
Catalyst: Homologues of cytochrome P450 (LOC_OS05G25640.1), trans-cinnamate 4-monooxygenase activity (EC 1.14.14.91)
Where:
  4-coumarate = trans-4-coumaric acid
  Homologues of cytochrome P450 (LOC_OS05G25640.1) = any of LOC125511525, LOC125543167

3. ferulate+coenzyme A+ATP->feruloyl-CoA+AMP+diphosphate
Equation: ATP + CoA-SH + ferulate => AMP + PPi + feruloyl-CoA
Location: cytosol
Catalyst: 4CL3, CoA-ligase activity
Where:
  CoA-SH = coenzyme A(4-)
  ferulate = trans-ferulic acid
  feruloyl-CoA = trans-feruloyl-CoA

4. caffeate+coenzyme A+ATP->caffeoyl-CoA+AMP+diphosphate
Equation: ATP + CoA-SH + caffeate => AMP + PPi + caffeoyl-CoA
Location: cytosol
Catalyst: 4CL3, CoA-ligase activity
Where:
  caffeate = cis-caffeic acid

Members (15): 4CL3, LOC125511525, LOC125513871, LOC125539132, LOC125539133, LOC125539134, LOC125539135, LOC125543167, LOC125544157, LOC125544164, LOC125544174, LOC125547568, LOC125547608, TuG1812G0200000011.01, TuG1812G0600002659.01